Clusters of the STRING functional association network
Organism: Oryza nivara

Mixed, incl. Positive regulation of cell division, and PXA domain: A0A0E0FW92, A0A0E0FXG1, A0A0E0GDJ9, A0A0E0GDK9, A0A0E0GET9, A0A0E0GFM6, A0A0E0GKL9, A0A0E0GTT6, A0A0E0H884, A0A0E0HJ13, A0A0E0IEK5, A0A0E0IR02, A0A0E0IYI1
Mixed, incl. P-type zinc transporter activity, and Protein of unknown function DUF639: A0A0E0FW92, A0A0E0GDK9, A0A0E0GFM6, A0A0E0H884, A0A0E0HJ13, A0A0E0IEK5
Mixed, incl. Peptide hormone binding, and Malectin domain: A0A0E0FWI6, A0A0E0FXW9, A0A0E0G3N3, A0A0E0GLY5, A0A0E0HBN2
NudC family, and Negative regulation of microtubule depolymerization: A0A0E0G9U1, A0A0E0H2Y1, A0A0E0HLB8, A0A0E0HN17, A0A0E0HX09
Mixed, incl. rDNA protrusion, and Microtubule minus-end: A0A0E0FJP7, A0A0E0FJR5, A0A0E0FRT2, A0A0E0FWN2, A0A0E0GA41, A0A0E0GLD0, A0A0E0HEN8, A0A0E0HIN2, A0A0E0HMV9, A0A0E0I5Q8
Transcription facto Tfc3-like, and rDNA protrusion: A0A0E0FRT2, A0A0E0GA41, A0A0E0GLD0, A0A0E0HEN8, A0A0E0HIN2
Mediator complex, and Domain of unknown function DUF4005: A0A0E0FJQ6, A0A0E0FLT4, MED11, A0A0E0G6M9, A0A0E0GFA8, A0A0E0GH46, A0A0E0GP79, A0A0E0GQV6, A0A0E0GTM2, A0A0E0GYY2, A0A0E0GZX3, A0A0E0H9T2, A0A0E0HCD5, A0A0E0HN43, OrniCp103, A0A0E0HXY1, A0A0E0I5S1, MED4, A0A0E0IS72, A0A0E0IUQ9, A0A0E0IW21, A0A0E0IW65, A0A0E0J625, A0A0E0JCE6, A0A0E0JCT7
Mediator complex: A0A0E0FJQ6, A0A0E0FLT4, MED11, A0A0E0GP79, A0A0E0GYY2, A0A0E0GZX3, A0A0E0H9T2, A0A0E0HXY1, A0A0E0I5S1, MED4, A0A0E0IUQ9, A0A0E0IW21, A0A0E0IW65, A0A0E0JCE6, A0A0E0JCT7
Mediator complex: A0A0E0FJQ6, A0A0E0GP79, A0A0E0GYY2, A0A0E0GZX3, A0A0E0H9T2, A0A0E0HXY1, A0A0E0IUQ9, A0A0E0IW21, A0A0E0IW65, A0A0E0JCT7
Mixed, incl. Mediator of RNA polymerase II transcription subunit 32, and Regulation of cell wall pectin metabolic process: A0A0E0FJQ6, A0A0E0GP79, A0A0E0H9T2, A0A0E0IUQ9, A0A0E0IW21
Mixed, incl. Mediator of RNA polymerase II transcription subunit 33A/B, and Domain of unknown function DUF4005: A0A0E0G6M9, A0A0E0GH46, A0A0E0GQV6, A0A0E0GTM2, A0A0E0HCD5, A0A0E0HN43, A0A0E0J625
Mixed, incl. pH reduction, and Pollen receptor-like kinase 1-6/SFR4-like: A0A0E0FSZ0, A0A0E0G0U1, A0A0E0G1D6, A0A0E0H1S6, A0A0E0IVU9, A0A0E0J803
Mixed, incl. HAUS complex, and Vacuolar protein sorting-associated protein 13: A0A0E0FH85, A0A0E0FKZ4, A0A0E0FP01, A0A0E0FW98, A0A0E0G081, A0A0E0G4H1, A0A0E0G5V1, A0A0E0G6L6, A0A0E0G9V2, A0A0E0GJC2, A0A0E0GL39, A0A0E0GSJ4, A0A0E0GTR2, A0A0E0GYS4, A0A0E0HQ09, A0A0E0HRG5, A0A0E0HXK3, A0A0E0I626, A0A0E0I777, A0A0E0I8C1, A0A0E0I8Z3, A0A0E0IJD3, A0A0E0ILQ2, A0A0E0ITV5, A0A0E0IWH3, A0A0E0IWL8, A0A0E0JBW6
Mixed, incl. Vacuolar protein sorting-associated protein 13, and Nuclear inner membrane: A0A0E0FH85, A0A0E0FP01, A0A0E0G4H1, A0A0E0G6L6, A0A0E0GJC2, A0A0E0GL39, A0A0E0GSJ4, A0A0E0GTR2, A0A0E0HRG5, A0A0E0I626, A0A0E0I777, A0A0E0IJD3, A0A0E0ILQ2, A0A0E0ITV5, A0A0E0IWH3, A0A0E0IWL8, A0A0E0JBW6
Mixed, incl. Nuclear inner membrane, and Midbody: A0A0E0FH85, A0A0E0FP01, A0A0E0G4H1, A0A0E0G6L6, A0A0E0GJC2, A0A0E0GSJ4, A0A0E0GTR2, A0A0E0I777, A0A0E0IJD3, A0A0E0ITV5, A0A0E0IWL8
Mixed, incl. Midbody, and Phagocytosis: A0A0E0FH85, A0A0E0FP01, A0A0E0G4H1, A0A0E0G6L6, A0A0E0GTR2, A0A0E0IWL8
Mixed, incl. Importin-beta N-terminal domain, and Vacuolar protein sorting-associated protein 13: A0A0E0GL39, A0A0E0HRG5, A0A0E0I626, A0A0E0ILQ2, A0A0E0IWH3, A0A0E0JBW6
HAUS complex, and G protein-coupled receptor activity: A0A0E0FKZ4, A0A0E0G5V1, A0A0E0G9V2, A0A0E0HQ09, A0A0E0HXK3, A0A0E0I8Z3
RHD3/Sey1, and S-adenosyl-L-methionine transport: A0A0E0FMF2, A0A0E0FNF0, A0A0E0J2T9, A0A0E0J5Q7, A0A0E0JA99, A0A0E0JBQ3
Mixed, incl. Peptidase S9, prolyl oligopeptidase, catalytic domain, and Dipeptidyl-peptidase activity: A0A0E0FF35, A0A0E0FQ14, A0A0E0FTN2, A0A0E0FU51, A0A0E0FVK5, A0A0E0FX66, A0A0E0G2B2, A0A0E0GAT9, A0A0E0GCB2, A0A0E0GCV8, A0A0E0GDA6, A0A0E0GEC3, A0A0E0GFB4, A0A0E0GJK8, A0A0E0GLC6, A0A0E0GNB2, A0A0E0GNG2, A0A0E0GQD9, A0A0E0GU50, A0A0E0GWU9, A0A0E0H294, A0A0E0H4Y8, A0A0E0H6G0, A0A0E0HLU2, A0A0E0HMN7, A0A0E0HMN9, A0A0E0HPX8, A0A0E0HTQ2, A0A0E0HU62, A0A0E0HUP4, A0A0E0HVY0, A0A0E0I4F8, A0A0E0I4N5, A0A0E0I5Z2, A0A0E0IBN5, A0A0E0ICS5, A0A0E0IDT0, A0A0E0IKD1, A0A0E0IL77, A0A0E0IQW6, A0A0E0IS36, A0A0E0IVT5, A0A0E0IXC4, A0A0E0J8H3, A0A0E0J8T4, A0A0E0JBX6
Mixed, incl. Dipeptidyl-peptidase activity, and Peptidase S9, prolyl oligopeptidase, catalytic domain: A0A0E0FTN2, A0A0E0GCB2, A0A0E0GNG2, A0A0E0GWU9, A0A0E0HLU2, A0A0E0HMN7, A0A0E0HMN9, A0A0E0HPX8, A0A0E0HU62, A0A0E0I4F8, A0A0E0I5Z2, A0A0E0IBN5, A0A0E0ICS5, A0A0E0IDT0, A0A0E0IQW6, A0A0E0IS36, A0A0E0IXC4, A0A0E0J8H3, A0A0E0J8T4, A0A0E0JBX6
Mixed, incl. Dipeptidyl-peptidase activity, and Peptidase S9, prolyl oligopeptidase, catalytic domain: A0A0E0FTN2, A0A0E0GWU9, A0A0E0HLU2, A0A0E0HMN7, A0A0E0HMN9, A0A0E0HPX8, A0A0E0I4F8, A0A0E0IBN5, A0A0E0IDT0, A0A0E0IS36, A0A0E0J8H3, A0A0E0J8T4
Mixed, incl. Peptidase M24B, X-Pro dipeptidase/aminopeptidase P, conserved site, and Protein WVD2-like 7: A0A0E0GWU9, A0A0E0HLU2, A0A0E0IBN5, A0A0E0IS36, A0A0E0J8T4
Mixed, incl. Complement Clr-like EGF domain, and Surface antigen D15-like: A0A0E0GCB2, A0A0E0GNG2, A0A0E0ICS5, A0A0E0IQW6, A0A0E0IXC4, A0A0E0JBX6
Mixed, incl. Peptidase S9A, prolyl oligopeptidase, and Peptidase M3A/M3B: A0A0E0FF35, A0A0E0FQ14, A0A0E0FU51, A0A0E0FVK5, A0A0E0FX66, A0A0E0G2B2, A0A0E0GAT9, A0A0E0GCV8, A0A0E0GDA6, A0A0E0GFB4, A0A0E0GJK8, A0A0E0GNB2, A0A0E0H294, A0A0E0H4Y8, A0A0E0H6G0, A0A0E0HTQ2, A0A0E0HUP4, A0A0E0HVY0, A0A0E0I4N5, A0A0E0IKD1, A0A0E0IL77, A0A0E0IVT5
Peptidase M3A/M3B, and Peptidase S9A, prolyl oligopeptidase: A0A0E0FF35, A0A0E0FU51, A0A0E0FX66, A0A0E0GDA6, A0A0E0GFB4, A0A0E0GNB2, A0A0E0H294, A0A0E0HTQ2, A0A0E0HUP4, A0A0E0IL77
Peptidase M3A/M3B, and Peptidase M16 inactive domain: A0A0E0FX66, A0A0E0GDA6, A0A0E0GFB4, A0A0E0HTQ2, A0A0E0HUP4
Mixed, incl. Peptidase S28, and Peptidase S9A, prolyl oligopeptidase: A0A0E0G2B2, A0A0E0GCV8, A0A0E0H4Y8, A0A0E0H6G0, A0A0E0HVY0, A0A0E0IVT5
Mixed, incl. Signal peptide processing, and Lipid A metabolic process: A0A0E0FSG0, A0A0E0FT87, A0A0E0FVY4, A0A0E0FXB2, A0A0E0G0S7, A0A0E0G4P9, A0A0E0G8G2, A0A0E0GGP2, A0A0E0GK02, A0A0E0GLW1, A0A0E0GNB6, A0A0E0GU76, A0A0E0GWZ2, A0A0E0H0R6, A0A0E0H1F2, A0A0E0HC51, A0A0E0HEC5, A0A0E0HG22, A0A0E0HID2, A0A0E0HIR4, A0A0E0HJZ3, A0A0E0HNY5, A0A0E0I313, A0A0E0I5S2, A0A0E0IA90, A0A0E0ICU9, A0A0E0INH4, CYN, A0A0E0IXK9, A0A0E0IYG1, A0A0E0J4D6, A0A0E0J649, A0A0E0J806, A0A0E0J992, A0A0E0JCA1
LexA/Signal peptidase-like superfamily, and Plant galacturonosyltransferase GAUT: A0A0E0G0S7, A0A0E0G4P9, A0A0E0GGP2, A0A0E0GLW1, A0A0E0GNB6, A0A0E0GU76, A0A0E0GWZ2, A0A0E0H0R6, A0A0E0HC51, A0A0E0HEC5, A0A0E0HG22, A0A0E0HIR4, A0A0E0HNY5, A0A0E0I5S2, A0A0E0IA90, A0A0E0ICU9, A0A0E0INH4, CYN, A0A0E0IXK9, A0A0E0J4D6, A0A0E0J649, A0A0E0JCA1
LexA/Signal peptidase-like superfamily, and Signal peptidase complex: A0A0E0G4P9, A0A0E0GGP2, A0A0E0GNB6, A0A0E0GU76, A0A0E0H0R6, A0A0E0HC51, A0A0E0HG22, A0A0E0HNY5, A0A0E0IA90, A0A0E0INH4, CYN, A0A0E0IXK9, A0A0E0J649
Signal peptidase complex, and Lambda repressor-like, DNA-binding domain superfamily: A0A0E0HC51, A0A0E0HNY5, A0A0E0IA90, A0A0E0INH4, CYN, A0A0E0J649
Mixed, incl. cGMP metabolic process, and Somatic embryogenesis: A0A0E0FJA5, A0A0E0FQ18, A0A0E0G050, A0A0E0GA60, A0A0E0H1M8, A0A0E0H2D3, A0A0E0H7A2, A0A0E0HBN1, A0A0E0HGU7, A0A0E0HMX5, A0A0E0HRQ2, A0A0E0I790, A0A0E0I7R2, A0A0E0IB40, A0A0E0IQQ3, A0A0E0JC19
Peptidase S26A, signal peptidase I, conserved site: A0A0E0G4P9, A0A0E0GNB6, A0A0E0GU76, A0A0E0H0R6, A0A0E0HG22
Mixed, incl. Positive regulation of TOR signaling, and Protein processing involved in protein targeting to mitochondrion: A0A0E0G0S7, A0A0E0HEC5, A0A0E0HIR4, A0A0E0J4D6, A0A0E0JCA1
Mixed, incl. cGMP metabolic process, and Somatic embryogenesis: A0A0E0FQ18, A0A0E0G050, A0A0E0H1M8, A0A0E0H2D3, A0A0E0H7A2, A0A0E0HGU7, A0A0E0HMX5, A0A0E0I790, A0A0E0I7R2, A0A0E0IB40, A0A0E0JC19
Lipid A metabolic process, and tRNA-guanine transglycosylation: A0A0E0FSG0, A0A0E0FT87, A0A0E0FVY4, A0A0E0FXB2, A0A0E0GK02, A0A0E0HID2, A0A0E0HJZ3, A0A0E0I313, A0A0E0IYG1, A0A0E0J806, A0A0E0J992
Lipid A metabolic process: A0A0E0FSG0, A0A0E0FT87, A0A0E0GK02, A0A0E0HJZ3, A0A0E0J992
cGMP metabolic process, and Somatic embryogenesis: A0A0E0FQ18, A0A0E0G050, A0A0E0H1M8, A0A0E0I790, A0A0E0I7R2
ABC transporter-like, conserved site, and E3 ubiquitin-protein ligase RNF5/RNF185-like: A0A0E0FFI8, A0A0E0FGZ2, A0A0E0FLH0, A0A0E0FLH2, A0A0E0FLS8, A0A0E0FRN8, A0A0E0FRP5, A0A0E0FTM3, A0A0E0FTQ7, A0A0E0FUA1, A0A0E0FVA4, A0A0E0FVG3, A0A0E0FX65, A0A0E0FXF7, A0A0E0FY26, A0A0E0FZK4, A0A0E0G2T4, A0A0E0G325, A0A0E0G346, A0A0E0G4Z5, A0A0E0G4Z8, A0A0E0G5Q6, A0A0E0GGM3, A0A0E0GHR6, A0A0E0GKS3, A0A0E0GKU4, A0A0E0GLY3, A0A0E0GRM1, A0A0E0GRT2, A0A0E0GTR5, A0A0E0GTZ1, A0A0E0GY00, A0A0E0GY03, A0A0E0H0H7, A0A0E0H3G7, A0A0E0H410, A0A0E0H596, A0A0E0H645, A0A0E0H6A5, A0A0E0HAQ9, A0A0E0HB75, A0A0E0HDJ0, A0A0E0HDS9, A0A0E0HFU5, A0A0E0HHR3, A0A0E0HLH6, A0A0E0HPZ4, A0A0E0HRF3, A0A0E0HSK2, A0A0E0I4G2, A0A0E0I6Y8, A0A0E0I7J2, A0A0E0I7U8, A0A0E0II97, A0A0E0IL48, A0A0E0ISL2, A0A0E0IXF5, A0A0E0J1Z0, A0A0E0J6D5, A0A0E0JB88
